A KEGG organism pathway
Organism: Neomonachus schauinslandi (Hawaiian monk seal) (Eukaryotes > Animals > Mammals > Carnivora)
The steps and any description are KEGG's general ones. This genome's genes are matched to them by orthology.

Reaction sequence 1
1. Acetyl-[acyl-carrier protein] + Malonyl-[acyl-carrier protein] => Acetoacetyl-[acp]. Acetyl-[acyl-carrier protein] + Malonyl-[acyl-carrier protein] <=> Acetoacetyl-[acp] + CO2 + Acyl-carrier protein (R04355, EC 2.3.1.179, 2.3.1.85). Catalysed by fatty acid synthase, animal type: FASN (110572550); 3-oxoacyl-[acyl-carrier-protein] synthase II: OXSM (110570776).
2. Acetoacetyl-[acp] <=> (3R)-3-Hydroxybutanoyl-[acyl-carrier protein]. (3R)-3-Hydroxybutanoyl-[acyl-carrier protein] + NADP+ <=> Acetoacetyl-[acp] + NADPH + H+ (R04533, EC 2.3.1.85, 1.1.1.-). Catalysed by fatty acid synthase, animal type: FASN; carbonyl reductase 4 / 3-oxoacyl-[acyl-carrier protein] reductase beta subunit: CBR4 (110588545).
3. (3R)-3-Hydroxybutanoyl-[acyl-carrier protein] <=> But-2-enoyl-[acyl-carrier protein]. (3R)-3-Hydroxybutanoyl-[acyl-carrier protein] <=> But-2-enoyl-[acyl-carrier protein] + H2O (R04428, EC 2.3.1.85, 4.2.1.-). Catalysed by fatty acid synthase, animal type: FASN; 3-hydroxyacyl-thioester dehydratase, animal type: HTD2 (110584828).
4. But-2-enoyl-[acyl-carrier protein] <=> Butyryl-[acp]. Butyryl-[acp] + NADP+ <=> But-2-enoyl-[acyl-carrier protein] + NADPH + H+ (R04430, EC 2.3.1.85, 1.3.1.-). Catalysed by fatty acid synthase, animal type: FASN; mitochondrial enoyl-[acyl-carrier protein] reductase / trans-2-enoyl-CoA reductase: MECR (110574830).
5. Butyryl-[acp] + Malonyl-[acyl-carrier protein] => 3-Oxohexanoyl-[acp]. Butyryl-[acp] + Malonyl-[acyl-carrier protein] <=> 3-Oxohexanoyl-[acp] + CO2 + Acyl-carrier protein (R04952, EC 2.3.1.179, 2.3.1.85). Catalysed by fatty acid synthase, animal type: FASN; 3-oxoacyl-[acyl-carrier-protein] synthase II: OXSM.
6. 3-Oxohexanoyl-[acp] <=> (3R)-3-Hydroxyhexanoyl-[acyl-carrier protein]. (3R)-3-Hydroxyhexanoyl-[acyl-carrier protein] + NADP+ <=> 3-Oxohexanoyl-[acp] + NADPH + H+ (R04953, EC 2.3.1.85, 1.1.1.-). Catalysed by fatty acid synthase, animal type: FASN; carbonyl reductase 4 / 3-oxoacyl-[acyl-carrier protein] reductase beta subunit: CBR4.
7. (3R)-3-Hydroxyhexanoyl-[acyl-carrier protein] <=> trans-Hex-2-enoyl-[acp]. (3R)-3-Hydroxyhexanoyl-[acyl-carrier protein] <=> trans-Hex-2-enoyl-[acp] + H2O (R04954, EC 2.3.1.85, 4.2.1.-). Catalysed by fatty acid synthase, animal type: FASN; 3-hydroxyacyl-thioester dehydratase, animal type: HTD2.
8. trans-Hex-2-enoyl-[acp] <=> Hexanoyl-[acp]. Hexanoyl-[acp] + NADP+ <=> trans-Hex-2-enoyl-[acp] + NADPH + H+ (R04956, EC 2.3.1.85, 1.3.1.-). Catalysed by fatty acid synthase, animal type: FASN; mitochondrial enoyl-[acyl-carrier protein] reductase / trans-2-enoyl-CoA reductase: MECR.
9. Hexanoyl-[acp] + Malonyl-[acyl-carrier protein] => 3-Oxooctanoyl-[acp]. Hexanoyl-[acp] + Malonyl-[acyl-carrier protein] <=> 3-Oxooctanoyl-[acp] + CO2 + Acyl-carrier protein (R04957, EC 2.3.1.179, 2.3.1.85). Catalysed by fatty acid synthase, animal type: FASN; 3-oxoacyl-[acyl-carrier-protein] synthase II: OXSM.
10. 3-Oxooctanoyl-[acp] <=> (3R)-3-Hydroxyoctanoyl-[acyl-carrier protein]. (3R)-3-Hydroxyoctanoyl-[acyl-carrier protein] + NADP+ <=> 3-Oxooctanoyl-[acp] + NADPH + H+ (R04536, EC 2.3.1.85, 1.1.1.-). Catalysed by fatty acid synthase, animal type: FASN; carbonyl reductase 4 / 3-oxoacyl-[acyl-carrier protein] reductase beta subunit: CBR4.
11. (3R)-3-Hydroxyoctanoyl-[acyl-carrier protein] <=> trans-Oct-2-enoyl-[acp]. (3R)-3-Hydroxyoctanoyl-[acyl-carrier protein] <=> trans-Oct-2-enoyl-[acp] + H2O (R04537, EC 2.3.1.85, 4.2.1.-). Catalysed by fatty acid synthase, animal type: FASN; 3-hydroxyacyl-thioester dehydratase, animal type: HTD2.
12. trans-Oct-2-enoyl-[acp] <=> Octanoyl-[acp]. Octanoyl-[acp] + NADP+ <=> trans-Oct-2-enoyl-[acp] + NADPH + H+ (R04959, EC 2.3.1.85, 1.3.1.-). Catalysed by fatty acid synthase, animal type: FASN; mitochondrial enoyl-[acyl-carrier protein] reductase / trans-2-enoyl-CoA reductase: MECR.
13. Octanoyl-[acp] + Malonyl-[acyl-carrier protein] => 3-Oxodecanoyl-[acp]. Octanoyl-[acp] + Malonyl-[acyl-carrier protein] <=> 3-Oxodecanoyl-[acp] + CO2 + Acyl-carrier protein (R04960, EC 2.3.1.179, 2.3.1.85). Catalysed by fatty acid synthase, animal type: FASN; 3-oxoacyl-[acyl-carrier-protein] synthase II: OXSM.
14. 3-Oxodecanoyl-[acp] <=> (3R)-3-Hydroxydecanoyl-[acyl-carrier protein]. (3R)-3-Hydroxydecanoyl-[acyl-carrier protein] + NADP+ <=> 3-Oxodecanoyl-[acp] + NADPH (R04534, EC 2.3.1.85, 1.1.1.-). Catalysed by fatty acid synthase, animal type: FASN; carbonyl reductase 4 / 3-oxoacyl-[acyl-carrier protein] reductase beta subunit: CBR4.
15. (3R)-3-Hydroxydecanoyl-[acyl-carrier protein] <=> trans-Dec-2-enoyl-[acp]. (3R)-3-Hydroxydecanoyl-[acyl-carrier protein] <=> trans-Dec-2-enoyl-[acp] + H2O (R04535, EC 2.3.1.85, 4.2.1.-). Catalysed by fatty acid synthase, animal type: FASN; 3-hydroxyacyl-thioester dehydratase, animal type: HTD2.
16. trans-Dec-2-enoyl-[acp] <=> Decanoyl-[acp]. Decanoyl-[acp] + NADP+ <=> trans-Dec-2-enoyl-[acp] + NADPH + H+ (R04962, EC 2.3.1.85, 1.3.1.-). Catalysed by fatty acid synthase, animal type: FASN; mitochondrial enoyl-[acyl-carrier protein] reductase / trans-2-enoyl-CoA reductase: MECR.
17. Decanoyl-[acp] + Malonyl-[acyl-carrier protein] => 3-Oxododecanoyl-[acp]. Decanoyl-[acp] + Malonyl-[acyl-carrier protein] <=> 3-Oxododecanoyl-[acp] + CO2 + Acyl-carrier protein (R04963, EC 2.3.1.179, 2.3.1.85). Catalysed by fatty acid synthase, animal type: FASN; 3-oxoacyl-[acyl-carrier-protein] synthase II: OXSM.
18. 3-Oxododecanoyl-[acp] <=> (3R)-3-Hydroxydodecanoyl-[acyl-carrier protein]. (3R)-3-Hydroxydodecanoyl-[acyl-carrier protein] + NADP+ <=> 3-Oxododecanoyl-[acp] + NADPH + H+ (R04964, EC 2.3.1.85, 1.1.1.-). Catalysed by fatty acid synthase, animal type: FASN; carbonyl reductase 4 / 3-oxoacyl-[acyl-carrier protein] reductase beta subunit: CBR4.
19. (3R)-3-Hydroxydodecanoyl-[acyl-carrier protein] <=> trans-Dodec-2-enoyl-[acp]. (3R)-3-Hydroxydodecanoyl-[acyl-carrier protein] <=> trans-Dodec-2-enoyl-[acp] + H2O (R04965, EC 2.3.1.85, 4.2.1.-). Catalysed by fatty acid synthase, animal type: FASN; 3-hydroxyacyl-thioester dehydratase, animal type: HTD2.
20. trans-Dodec-2-enoyl-[acp] <=> Dodecanoyl-[acyl-carrier protein]. Dodecanoyl-[acyl-carrier protein] + NADP+ <=> trans-Dodec-2-enoyl-[acp] + NADPH + H+ (R04725, EC 2.3.1.85, 1.3.1.-). Catalysed by fatty acid synthase, animal type: FASN; mitochondrial enoyl-[acyl-carrier protein] reductase / trans-2-enoyl-CoA reductase: MECR.
21. Dodecanoyl-[acyl-carrier protein] + Malonyl-[acyl-carrier protein] => 3-Oxotetradecanoyl-[acp]. Dodecanoyl-[acyl-carrier protein] + Malonyl-[acyl-carrier protein] <=> 3-Oxotetradecanoyl-[acp] + CO2 + Acyl-carrier protein (R04726, EC 2.3.1.179, 2.3.1.85). Catalysed by fatty acid synthase, animal type: FASN; 3-oxoacyl-[acyl-carrier-protein] synthase II: OXSM.
22. 3-Oxotetradecanoyl-[acp] <=> (3R)-3-Hydroxytetradecanoyl-[acyl-carrier protein]. (3R)-3-Hydroxytetradecanoyl-[acyl-carrier protein] + NADP+ <=> 3-Oxotetradecanoyl-[acp] + NADPH + H+ (R04566, EC 2.3.1.85, 1.1.1.-). Catalysed by fatty acid synthase, animal type: FASN; carbonyl reductase 4 / 3-oxoacyl-[acyl-carrier protein] reductase beta subunit: CBR4.
23. (3R)-3-Hydroxytetradecanoyl-[acyl-carrier protein] <=> trans-Tetradec-2-enoyl-[acp]. (3R)-3-Hydroxytetradecanoyl-[acyl-carrier protein] <=> trans-Tetradec-2-enoyl-[acp] + H2O (R04568, EC 2.3.1.85, 4.2.1.-). Catalysed by fatty acid synthase, animal type: FASN; 3-hydroxyacyl-thioester dehydratase, animal type: HTD2.
24. trans-Tetradec-2-enoyl-[acp] <=> Tetradecanoyl-[acp]. Tetradecanoyl-[acp] + NADP+ <=> trans-Tetradec-2-enoyl-[acp] + NADPH + H+ (R04967, EC 2.3.1.85, 1.3.1.-). Catalysed by fatty acid synthase, animal type: FASN; mitochondrial enoyl-[acyl-carrier protein] reductase / trans-2-enoyl-CoA reductase: MECR.
25. Tetradecanoyl-[acp] + Malonyl-[acyl-carrier protein] => 3-Oxohexadecanoyl-[acp]. Tetradecanoyl-[acp] + Malonyl-[acyl-carrier protein] <=> 3-Oxohexadecanoyl-[acp] + CO2 + Acyl-carrier protein (R04968, EC 2.3.1.179, 2.3.1.85). Catalysed by fatty acid synthase, animal type: FASN; 3-oxoacyl-[acyl-carrier-protein] synthase II: OXSM.
26. 3-Oxohexadecanoyl-[acp] <=> (3R)-3-Hydroxypalmitoyl-[acyl-carrier protein]. (3R)-3-Hydroxypalmitoyl-[acyl-carrier protein] + NADP+ <=> 3-Oxohexadecanoyl-[acp] + NADPH + H+ (R04543, EC 2.3.1.85, 1.1.1.-). Catalysed by fatty acid synthase, animal type: FASN; carbonyl reductase 4 / 3-oxoacyl-[acyl-carrier protein] reductase beta subunit: CBR4.
27. (3R)-3-Hydroxypalmitoyl-[acyl-carrier protein] <=> trans-Hexadec-2-enoyl-[acp]. (3R)-3-Hydroxypalmitoyl-[acyl-carrier protein] <=> trans-Hexadec-2-enoyl-[acp] + H2O (R04544, EC 2.3.1.85, 4.2.1.-). Catalysed by fatty acid synthase, animal type: FASN; 3-hydroxyacyl-thioester dehydratase, animal type: HTD2.
28. trans-Hexadec-2-enoyl-[acp] <=> Hexadecanoyl-[acp]. Hexadecanoyl-[acp] + NADP+ <=> trans-Hexadec-2-enoyl-[acp] + NADPH + H+ (R04970, EC 2.3.1.85, 1.3.1.-). Catalysed by fatty acid synthase, animal type: FASN; mitochondrial enoyl-[acyl-carrier protein] reductase / trans-2-enoyl-CoA reductase: MECR.

Reaction sequence 2
1. Acetyl-CoA <=> Malonyl-CoA. ATP + Acetyl-CoA + HCO3- <=> ADP + Orthophosphate + Malonyl-CoA (R00742, EC 6.4.1.2). Catalysed by acetyl-CoA carboxylase / biotin carboxylase 2: ACACB (110592557); acetyl-CoA carboxylase / biotin carboxylase 1: ACACA (110593290).
2. Malonyl-CoA => Malonyl-[acyl-carrier protein]. Malonyl-CoA + Acyl-carrier protein <=> CoA + Malonyl-[acyl-carrier protein] (R01626, EC 2.3.1.39, 2.3.1.85). Catalysed by [acyl-carrier-protein] S-malonyltransferase: MCAT (110578269); fatty acid synthase, animal type: FASN.
3. From the substrate of step 1: Acetyl-CoA => Acetyl-[acyl-carrier protein]. Acetyl-CoA + Acyl-carrier protein <=> CoA + Acetyl-[acyl-carrier protein] (R01624, EC 2.3.1.85). Catalysed by fatty acid synthase, animal type: FASN.
4. Acetyl-[acyl-carrier protein] + Malonyl-[acyl-carrier protein] => Acetoacetyl-[acp]. Reaction R04355 (FASN, OXSM), as in step 1 of reaction sequence 1.

Further reactions
Hexadecanoic acid => Palmitoyl-CoA. ATP + Hexadecanoic acid + CoA <=> AMP + Palmitoyl-CoA + Diphosphate (R01280, EC 6.2.1.3). Catalysed by long-chain-fatty-acid---CoA ligase: ACSL4 (110570546), ACSL1 (110584237), ACSL5 (110589571), ACSL6 (110591300), ACSL3 (110591788); long-chain-fatty-acid---CoA ligase: ACSBG1 (110578147), 110593908, 110594059.
Acyl-[acyl-carrier protein] + Malonyl-[acyl-carrier protein] => 3-Oxoacyl-[acyl-carrier protein]. Acyl-[acyl-carrier protein] + Malonyl-[acyl-carrier protein] <=> 3-Oxoacyl-[acyl-carrier protein] + CO2 + Acyl-carrier protein (R02768, EC 2.3.1.179). Catalysed by 3-oxoacyl-[acyl-carrier-protein] synthase II: OXSM.
3-Oxoacyl-[acyl-carrier protein] <=> (3R)-3-Hydroxyacyl-[acyl-carrier protein]. (3R)-3-Hydroxyacyl-[acyl-carrier protein] + NADP+ <=> 3-Oxoacyl-[acyl-carrier protein] + NADPH + H+ (R02767, EC 1.1.1.-). Catalysed by carbonyl reductase 4 / 3-oxoacyl-[acyl-carrier protein] reductase beta subunit: CBR4.
(3R)-3-Hydroxyacyl-[acyl-carrier protein] <=> trans-2,3-Dehydroacyl-[acyl-carrier protein]. (3R)-3-Hydroxyacyl-[acyl-carrier protein] <=> trans-2,3-Dehydroacyl-[acyl-carrier protein] + H2O (R10208, EC 4.2.1.-). Catalysed by 3-hydroxyacyl-thioester dehydratase, animal type: HTD2.
trans-2,3-Dehydroacyl-[acyl-carrier protein] <=> Acyl-[acyl-carrier protein]. Acyl-[acyl-carrier protein] + NADP+ <=> trans-2,3-Dehydroacyl-[acyl-carrier protein] + NADPH + H+ (R01404, EC 1.3.1.-). Catalysed by fatty acid synthase, animal type: FASN; mitochondrial enoyl-[acyl-carrier protein] reductase / trans-2-enoyl-CoA reductase: MECR.
Hexadecanoyl-[acp] + Malonyl-[acyl-carrier protein] => 3-Oxostearoyl-[acp]. Hexadecanoyl-[acp] + Malonyl-[acyl-carrier protein] <=> 3-Oxostearoyl-[acp] + Acyl-carrier protein + CO2 (R07762, EC 2.3.1.179). Catalysed by 3-oxoacyl-[acyl-carrier-protein] synthase II: OXSM.
Tetradecanoyl-[acp] => Tetradecanoic acid. Tetradecanoyl-[acp] + H2O <=> Acyl-carrier protein + Tetradecanoic acid (R08159, EC 3.1.2.14). Catalysed by fatty acid synthase, animal type: FASN.
Hexadecanoyl-[acp] => Hexadecanoic acid. Hexadecanoyl-[acp] + H2O <=> Acyl-carrier protein + Hexadecanoic acid (R01706, EC 2.3.1.85). Catalysed by fatty acid synthase, animal type: FASN.
Malonyl-CoA + Acetyl-CoA => Long-chain fatty acid. Acetyl-CoA + n Malonyl-CoA + 2n NADPH + 2n H+ <=> Long-chain fatty acid + n CO2 + 2n NADP+ + (n+1) CoA + n H2O (R05188, EC 2.3.1.85). Catalysed by fatty acid synthase, animal type: FASN.
Long-chain fatty acid => Long-chain acyl-CoA. ATP + Long-chain fatty acid + CoA <=> AMP + Diphosphate + Long-chain acyl-CoA (R00390, EC 6.2.1.3). Catalysed by long-chain-fatty-acid---CoA ligase: ACSL4, ACSL1, ACSL5, ACSL6, ACSL3; long-chain-fatty-acid---CoA ligase: ACSBG1, 110593908, 110594059.
Malonate => Malonyl-CoA. ATP + Malonate + CoA <=> AMP + Diphosphate + Malonyl-CoA (R12300, EC 6.2.1.76, 6.2.1.-). Catalysed by malonyl-CoA/methylmalonyl-CoA synthetase: ACSF3 (110594186).

Other genes on the map
HSD17B8 (110575572): (3R)-3-hydroxyacyl-CoA dehydrogenase [K13370; EC 1.1.1.62, 1.1.1.239]

Compounds on the reference map, across all species
Acetyl-CoA; Malonyl-CoA; Palmitoyl-CoA; Acyl-[acyl-carrier protein]; Acyl-carrier protein; Hexadecanoic acid; Malonate; Long-chain fatty acid; 3-Oxoacyl-[acyl-carrier protein]; trans-2,3-Dehydroacyl-[acyl-carrier protein]; (9Z)-Octadecenoic acid; Oleoyl-[acyl-carrier protein]; Malonyl-[acyl-carrier protein]; (3R)-3-Hydroxyacyl-[acyl-carrier protein]; Octadecanoic acid; Decanoic acid; Dodecanoic acid; Long-chain acyl-CoA; Acetyl-[acyl-carrier protein]; Octadecanoyl-[acyl-carrier protein]; cis-Dec-3-enoyl-[acp]; But-2-enoyl-[acyl-carrier protein]; (3R)-3-Hydroxybutanoyl-[acyl-carrier protein]; (3R)-3-Hydroxydecanoyl-[acyl-carrier protein]; (3R)-3-Hydroxyoctanoyl-[acyl-carrier protein]; (3R)-3-Hydroxypalmitoyl-[acyl-carrier protein]; (3R)-3-Hydroxytetradecanoyl-[acyl-carrier protein]; Dodecanoyl-[acyl-carrier protein]; Acetoacetyl-[acp]; Butyryl-[acp]; 3-Oxohexanoyl-[acp]; (3R)-3-Hydroxyhexanoyl-[acyl-carrier protein]; trans-Hex-2-enoyl-[acp]; Hexanoyl-[acp]; 3-Oxooctanoyl-[acp]; trans-Oct-2-enoyl-[acp]; Octanoyl-[acp]; 3-Oxodecanoyl-[acp]; trans-Dec-2-enoyl-[acp]; Decanoyl-[acp]; 3-Oxododecanoyl-[acp]; (3R)-3-Hydroxydodecanoyl-[acyl-carrier protein]; trans-Dodec-2-enoyl-[acp]; 3-Oxotetradecanoyl-[acp]; trans-Tetradec-2-enoyl-[acp]; Tetradecanoyl-[acp]; 3-Oxohexadecanoyl-[acp]; trans-Hexadec-2-enoyl-[acp]; Hexadecanoyl-[acp]; Octanoic acid; Tetradecanoic acid; (9Z)-Hexadecenoic acid; 3-Oxostearoyl-[acp]; (3R)-3-Hydroxyoctadecanoyl-[acyl-carrier protein]; (2E)-Octadecenoyl-[acp]; Hexadecenoyl-[acyl-carrier protein]; Long-chain acyl-[acyl-carrier protein]; n-7 Unsaturated acyl-[acyl-carrier protein]

The pathway described above: Fatty acid biosynthesis - Neomonachus schauinslandi (Hawaiian monk seal)
KEGG pathway nsu00061
Class: Metabolism > Lipid metabolism

Modules complete in this genome
beta-Oxidation, acyl-CoA synthesis (M00086)
Fatty acid biosynthesis, initiation (M00082)
Fatty acid biosynthesis, elongation (M00083)
Fatty acid biosynthesis in mitochondria, animals (M00873)

Related pathways
Citrate cycle (TCA cycle); Fatty acid elongation; Fatty acid degradation; beta-Alanine metabolism; Glycerolipid metabolism; Glycerophospholipid metabolism; Pyruvate metabolism; Lipoic acid metabolism
